Pyruvate oxidation in Caloramator E03

Genome GCF_006016075.1 (Clostridia); 5 of 10 orthologous groups present.

- PorA, Pyruvate:ferredoxin oxidoreductase or related 2-oxoacid:ferredoxin oxidoreductase, alpha subunit (COG0674; EC 1.2.7.1): FDN13_RS03550 (WP_138978936.1, 392 aa), FDN13_RS11345 (WP_138980491.1, 1174 aa), FDN13_RS11440 (WP_138980509.1, 357 aa)
  2 oxidized [2Fe-2S]-[ferredoxin] + pyruvate + CoA = 2 reduced [2Fe-2S]-[ferredoxin] + acetyl-CoA + CO2 + H(+)
- PorB, Pyruvate:ferredoxin oxidoreductase or related 2-oxoacid:ferredoxin oxidoreductase, beta subunit (COG1013; EC 1.2.7.1): FDN13_RS03545 (WP_138978935.1, 314 aa), FDN13_RS11345 (WP_138980491.1, 1174 aa), FDN13_RS11445 (WP_138980510.1, 250 aa)
  2 oxidized [2Fe-2S]-[ferredoxin] + pyruvate + CoA = 2 reduced [2Fe-2S]-[ferredoxin] + acetyl-CoA + CO2 + H(+)
- PorG, Pyruvate:ferredoxin oxidoreductase or related 2-oxoacid:ferredoxin oxidoreductase, gamma subunit (COG1014; EC 1.2.7.1): FDN13_RS03560 (WP_138978938.1, 192 aa), FDN13_RS11345 (WP_138980491.1, 1174 aa), FDN13_RS11450 (WP_138980511.1, 177 aa), FDN13_RS11965 (WP_138980603.1, 189 aa), FDN13_RS12340 (WP_138980666.1, 191 aa)
  2 oxidized [2Fe-2S]-[ferredoxin] + pyruvate + CoA = 2 reduced [2Fe-2S]-[ferredoxin] + acetyl-CoA + CO2 + H(+)
- PorD, Pyruvate:ferredoxin oxidoreductase or related 2-oxoacid:ferredoxin oxidoreductase, delta subunit (COG1144; EC 1.2.7.1): FDN13_RS03555 (WP_138978937.1, 100 aa), FDN13_RS07875 (WP_138979698.1, 360 aa), FDN13_RS11345 (WP_138980491.1, 1174 aa)
  2 oxidized [2Fe-2S]-[ferredoxin] + pyruvate + CoA = 2 reduced [2Fe-2S]-[ferredoxin] + acetyl-CoA + CO2 + H(+)
- PflD, Pyruvate-formate lyase (COG1882; EC 2.3.1.54): FDN13_RS04995 (WP_138979187.1, 801 aa), FDN13_RS05170 (WP_138979219.1, 763 aa), FDN13_RS10405 (WP_138980190.1, 494 aa), FDN13_RS10960 (WP_138980380.1, 742 aa)
  formate + acetyl-CoA = pyruvate + CoA
Not found in this genome: AcoB (COG0022), AceF (COG0508), AcoA (COG1071), AceE (COG2609), PDC1 (COG3961)
